Organism: Methanomassiliicoccales archaeon LGM-DZ1, genome GCA_030168595.1 (Thermoplasmatota); 1 of 11 orthologous groups of one pathway present.

- MurD, UDP-N-acetylmuramoylalanine-D-glutamate ligase (COG0771; EC 6.3.2.9): O8W32_07370 (WII08981.1, 403 aa)
  UDP-N-acetyl-alpha-D-muramoyl-L-alanine + D-glutamate + ATP = UDP-N-acetyl-alpha-D-muramoyl-L-alanyl-D-glutamate + ADP + phosphate + H(+)
Not found in this genome: MurA (COG0766), MurB (COG0812), MurC (COG0773), MurE (COG0769), MurF (COG0770), Rfe (COG0472), MurG (COG0707), MurI (COG0796), DdlA (COG1181), Alr (COG0787)

Pathway or system: Mureine biosynthesis.
